# Cell wall organisation > cutin and suberin > cuticular lipid formation

Organism: Setaria italica
Source: MapMan bin assignment (PLAZA 5.0)

Cell wall organisation > cutin and suberin > cuticular lipid formation > fatty acyl omega-hydroxylase (CYP86A) (3):
- Seita.7G197000
- Seita.5G386300
- Seita.1G265100

Cell wall organisation > cutin and suberin > cuticular lipid formation > fatty acyl in-chain hydroxylase (1):
- Seita.7G088100

Cell wall organisation > cutin and suberin > cuticular lipid formation > very-long-chain fatty acyl omega-hydroxylase (CYP86B) (1):
Seita.9G214500

Cell wall organisation > cutin and suberin > cuticular lipid formation > omega-hydroxy fatty acyl dehydrogenase (2):
Seita.2G186600, Seita.6G138200

Cell wall organisation > cutin and suberin > cuticular lipid formation > monoacylglyceryl ester monomer biosynthesis (3):
- Seita.3G218600
- Seita.3G223100
- Seita.5G386400

Cell wall organisation > cutin and suberin > cuticular lipid formation > acyl-reduction pathway (12):
- Seita.2G309400
- Seita.6G244100
- Seita.9G398600
- Seita.2G132800
- Seita.2G020900
- Seita.6G244000
- Seita.6G098600
- Seita.2G306800
- Seita.5G271700
- Seita.5G332500
- Seita.3G152100
- Seita.8G209100

Cell wall organisation > cutin and suberin > cuticular lipid formation > alkane-forming pathway (16):
Seita.1G064400 Seita.1G237600 Seita.1G254000 Seita.1G362700 Seita.2G211600 Seita.3G067500 Seita.3G095800 Seita.3G198900 Seita.4G193700 Seita.5G357900 Seita.5G467800 Seita.6G166000 Seita.7G163300 Seita.9G088600 Seita.9G190600 Seita.9G226100

Identifier: 21.9.1
Parent bin: Cell wall organisation > cutin and suberin
Child terms with annotated genes: Cell wall organisation > cutin and suberin > cuticular lipid formation > fatty acyl omega-hydroxylase (CYP86A) (3); Cell wall organisation > cutin and suberin > cuticular lipid formation > fatty acyl in-chain hydroxylase (1); Cell wall organisation > cutin and suberin > cuticular lipid formation > very-long-chain fatty acyl omega-hydroxylase (CYP86B) (1); Cell wall organisation > cutin and suberin > cuticular lipid formation > omega-hydroxy fatty acyl dehydrogenase (2); Cell wall organisation > cutin and suberin > cuticular lipid formation > monoacylglyceryl ester monomer biosynthesis (3); Cell wall organisation > cutin and suberin > cuticular lipid formation > acyl-reduction pathway (12); Cell wall organisation > cutin and suberin > cuticular lipid formation > alkane-forming pathway (16)
